L-serine biosynthesis in Marinobacter segnicrescens

Class: Amino-acid biosynthesis. Proteins placed by automatic annotation (unreviewed entries).

Sub-pathway: L-serine from 3-phospho-D-glycerate
Step 1 of 3: phosphoglycerate dehydrogenase (EC 1.1.1.95); 2-oxoglutarate reductase (EC 1.1.1.399). Genes: SAMN04487962_111112 (A0A1I0F4V5)
  (2R)-3-phosphoglycerate + NAD(+) = 3-phosphooxypyruvate + NADH + H(+) [RHEA:12641]
  (R)-2-hydroxyglutarate + NAD(+) = 2-oxoglutarate + NADH + H(+) [RHEA:49612]
Step 2 of 3: phosphoserine transaminase (EC 2.6.1.52). Genes: serC (SAMN04487962_101215, A0A1H9YLR6)
  O-phospho-L-serine + 2-oxoglutarate = 3-phosphooxypyruvate + L-glutamate [RHEA:14329]
  4-(phosphooxy)-L-threonine + 2-oxoglutarate = (R)-3-hydroxy-2-oxo-4-phosphooxybutanoate + L-glutamate [RHEA:16573]
Step 3 of 3: phosphoserine phosphatase (EC 3.1.3.3). Genes: SAMN04487962_11193 (A0A1I0F3K1)
  O-phospho-L-serine + H2O = L-serine + phosphate [RHEA:21208]
  O-phospho-D-serine + H2O = D-serine + phosphate [RHEA:24873]
